One subsystem of EMBL GEMs Shewanella benthica KT99, a genome-scale metabolic model of Shewanella benthica KT99: 142 reactions and 21 genes.
The model file names no subsystems; reactions are grouped by the subsystem or pathway that their identifiers have in BiGG, VMH, KEGG or MetaCyc, so a group may be only a fragment of its pathway.

1. Acyl-(acyl carrier protein):phosphate acyltransferase (C12:0)
   Dodecanoyl-ACP (n-C12:0ACP) + H+ + Phosphate -> Acyl carrier protein + Dodecanoly-phosphate (n-C12:0)  (cytosol)

2. Acyl-phosphate:glycerol-3-phosphate acyltransferase (C12:0)
   Dodecanoly-phosphate (n-C12:0) + Glycerol 3-phosphate -> 1-dodecanoyl-sn-glycerol 3-phosphate + H+ + Phosphate  (cytosol)
   Genes: WP_040572041.1

3. 1-tetradecanoyl-sn-glycerol 3-phosphate O-acyltransferase (n-C12:0), EC 2.3.1.51
   1-dodecanoyl-sn-glycerol 3-phosphate + Dodecanoyl-ACP (n-C12:0ACP) -> Acyl carrier protein + 1,2-didodecanoyl-sn-glycerol 3-phosphate  (cytosol)
   Genes: WP_005499815.1 or WP_040571822.1

4. CDP-diacylglycerol synthetase (n-C12:0), EC 2.7.7.41
   CTP + H+ + 1,2-didodecanoyl-sn-glycerol 3-phosphate -> CDP-1,2-didodecanoylglycerol + Diphosphate  (cytosol)
   Genes: WP_040571797.1

5. Phosphatidylglycerol synthase (n-C12:0), EC 2.7.8.5
   CDP-1,2-didodecanoylglycerol + Glycerol 3-phosphate -> CMP + H+ + Phosphatidylglycerophosphate (didodecanoyl, n-C12:0)  (cytosol)
   Genes: WP_005501452.1

6. Phosphatidylglycerol phosphate phosphatase (n-C14:0), EC 3.1.3.27
   H2O + Phosphatidylglycerophosphate (didodecanoyl, n-C12:0) -> Phosphatidylglycerol (didodecanoyl, n-C12:0) + Phosphate  (cytosol)
   Genes: WP_005497190.1 or WP_005498517.1

7. Phosphatidylserine syntase (n-C12:0), EC 2.7.8.8
   CDP-1,2-didodecanoylglycerol + L-Serine -> CMP + H+ + Phosphatidylserine (didodecanoyl, n-C12:0)  (cytosol)
   Genes: WP_040571512.1 or WP_040571887.1

8. Phosphatidylserine decarboxylase (n-C12:0), EC 4.1.1.65
   H+ + Phosphatidylserine (didodecanoyl, n-C12:0) -> CO2 + Phosphatidylethanolamine (didodecanoyl, n-C12:0)  (cytosol)
   Genes: WP_005497343.1

9. Phosphatidate phosphatase (n-C12:0)
   H2O + 1,2-didodecanoyl-sn-glycerol 3-phosphate -> 1,2-Diacyl-sn-glycerol (didodecanoyl, n-C12:0) + Phosphate  (cytosol)
   Genes: WP_005497190.1

10. Diacylglycerol kinase (n-C12:0)
   1,2-Diacyl-sn-glycerol (didodecanoyl, n-C12:0) + ATP -> ADP + H+ + 1,2-didodecanoyl-sn-glycerol 3-phosphate  (cytosol)
   Genes: WP_040572227.1

11. Acylphosphatase (C12:0)
   Dodecanoly-phosphate (n-C12:0) + H2O -> Dodecanoate (n-C12:0) + 2 H+ + Phosphate  (cytosol)
   Genes: WP_005501174.1

12. Acyl-(acyl carrier protein):phosphate acyltransferase (C14:0)
   H+ + Myristoyl-ACP (n-C14:0ACP) + Phosphate -> Acyl carrier protein + Tetradecanoyl-phosphate (n-C14:0)  (cytosol)

13. Acyl-phosphate:glycerol-3-phosphate acyltransferase (C14:0)
   Glycerol 3-phosphate + Tetradecanoyl-phosphate (n-C14:0) -> 1-tetradecanoyl-sn-glycerol 3-phosphate + H+ + Phosphate  (cytosol)
   Genes: WP_040572041.1

14. 1-tetradecanoyl-sn-glycerol 3-phosphate O-acyltransferase (n-C14:0), EC 2.3.1.51
   1-tetradecanoyl-sn-glycerol 3-phosphate + Myristoyl-ACP (n-C14:0ACP) -> Acyl carrier protein + 1,2-ditetradecanoyl-sn-glycerol 3-phosphate  (cytosol)
   Genes: WP_005499815.1 or WP_040571822.1

15. CDP-diacylglycerol synthetase (n-C14:0), EC 2.7.7.41
   CTP + H+ + 1,2-ditetradecanoyl-sn-glycerol 3-phosphate -> CDP-1,2-ditetradecanoylglycerol + Diphosphate  (cytosol)
   Genes: WP_040571797.1

16. Phosphatidylglycerol synthase (n-C14:0)
   CDP-1,2-ditetradecanoylglycerol + Glycerol 3-phosphate -> CMP + H+ + Phosphatidylglycerophosphate (ditetradecanoyl, n-C14:0)  (cytosol)
   Genes: WP_005501452.1

17. Phosphatidylglycerol phosphate phosphatase (n-C14:0)
   H2O + Phosphatidylglycerophosphate (ditetradecanoyl, n-C14:0) -> Phosphatidylglycerol (ditetradecanoyl, n-C14:0) + Phosphate  (cytosol)
   Genes: WP_005497190.1 or WP_005498517.1

18. Phosphatidylserine syntase (n-C14:0)
   CDP-1,2-ditetradecanoylglycerol + L-Serine -> CMP + H+ + Phosphatidylserine (ditetradecanoyl, n-C14:0)  (cytosol)
   Genes: WP_040571512.1 or WP_040571887.1

19. Phosphatidylserine decarboxylase (n-C14:0)
   H+ + Phosphatidylserine (ditetradecanoyl, n-C14:0) -> CO2 + Phosphatidylethanolamine (ditetradecanoyl, n-C14:0)  (cytosol)
   Genes: WP_005497343.1

20. Phosphatidate phosphatase (n-C14:0)
   H2O + 1,2-ditetradecanoyl-sn-glycerol 3-phosphate -> 1,2-Diacyl-sn-glycerol (ditetradecanoyl, n-C14:0) + Phosphate  (cytosol)
   Genes: WP_005497190.1

21. Diacylglycerol kinase (n-C14:0)
   1,2-Diacyl-sn-glycerol (ditetradecanoyl, n-C14:0) + ATP -> ADP + H+ + 1,2-ditetradecanoyl-sn-glycerol 3-phosphate  (cytosol)
   Genes: WP_040572227.1

22. Acylphosphatase (C14:0)
   H2O + Tetradecanoyl-phosphate (n-C14:0) -> 2 H+ + Phosphate + Tetradecanoate (n-C14:0)  (cytosol)
   Genes: WP_005501174.1

23. Acyl-(acyl carrier protein):phosphate acyltransferase (C14:1)
   H+ + Phosphate + Cis-tetradec-7-enoyl-[acyl-carrier protein] (n-C14:1) -> Acyl carrier protein + Tetradecanoyl-phosphate (n-C14:1)  (cytosol)

24. Acyl-phosphate:glycerol-3-phosphate acyltransferase (C14:1)
   Glycerol 3-phosphate + Tetradecanoyl-phosphate (n-C14:1) -> 1-tetradec-7-enoyl-sn-glycerol 3-phosphate + H+ + Phosphate  (cytosol)
   Genes: WP_040572041.1

25. 1-tetradec-7-enoyl-sn-glycerol 3-phosphate O-acyltransferase (n-C14:1), EC 2.3.1.51
   1-tetradec-7-enoyl-sn-glycerol 3-phosphate + Cis-tetradec-7-enoyl-[acyl-carrier protein] (n-C14:1) -> Acyl carrier protein + 1,2-ditetradec-7-enoyl-sn-glycerol 3-phosphate  (cytosol)
   Genes: WP_005499815.1 or WP_040571822.1

26. CDP-diacylglycerol synthetase (n-C14:1), EC 2.7.7.41
   CTP + H+ + 1,2-ditetradec-7-enoyl-sn-glycerol 3-phosphate -> CDP-1,2-ditetradec-7-enoylglycerol + Diphosphate  (cytosol)
   Genes: WP_040571797.1

27. Phosphatidylglycerol synthase (n-C14:1)
   CDP-1,2-ditetradec-7-enoylglycerol + Glycerol 3-phosphate -> CMP + H+ + Phosphatidylglycerophosphate (ditetradec-7-enoyl, n-C14:1)  (cytosol)
   Genes: WP_005501452.1

28. Phosphatidylglycerol phosphate phosphatase (n-C14:1)
   H2O + Phosphatidylglycerophosphate (ditetradec-7-enoyl, n-C14:1) -> Phosphatidylglycerol (ditetradec-7-enoyl, n-C14:1) + Phosphate  (cytosol)
   Genes: WP_005497190.1 or WP_005498517.1

29. Phosphatidylserine syntase (n-C14:1)
   CDP-1,2-ditetradec-7-enoylglycerol + L-Serine -> CMP + H+ + Phosphatidylserine (ditetradec-7-enoyl, n-C14:1)  (cytosol)
   Genes: WP_040571512.1

30. Phosphatidylserine decarboxylase (n-C14:1)
   H+ + Phosphatidylserine (ditetradec-7-enoyl, n-C14:1) -> CO2 + Phosphatidylethanolamine (ditetradec-7-enoyl, n-C14:1)  (cytosol)
   Genes: WP_005497343.1

31. Phosphatidate phosphatase (n-C14:1)
   H2O + 1,2-ditetradec-7-enoyl-sn-glycerol 3-phosphate -> 1,2-Diacyl-sn-glycerol (ditetradec-7-enoyl, n-C14:1) + Phosphate  (cytosol)
   Genes: WP_005497190.1

32. Diacylglycerol kinase (n-C14:1)
   1,2-Diacyl-sn-glycerol (ditetradec-7-enoyl, n-C14:1) + ATP -> ADP + H+ + 1,2-ditetradec-7-enoyl-sn-glycerol 3-phosphate  (cytosol)
   Genes: WP_040572227.1

33. Acylphosphatase (C14:1)
   H2O + Tetradecanoyl-phosphate (n-C14:1) -> 2 H+ + Phosphate + Tetradecenoate (n-C14:1)  (cytosol)
   Genes: WP_005501174.1

34. Acyl-(acyl carrier protein):phosphate acyltransferase (C16:0)
   H+ + Palmitoyl-ACP (n-C16:0ACP) + Phosphate -> Acyl carrier protein + Hexadecanoyl-phosphate (n-C16:0)  (cytosol)

35. Acyl-phosphate:glycerol-3-phosphate acyltransferase (C16:0)
   Glycerol 3-phosphate + Hexadecanoyl-phosphate (n-C16:0) -> 1-hexadecanoyl-sn-glycerol 3-phosphate + H+ + Phosphate  (cytosol)
   Genes: WP_040572041.1

36. 1-hexadecanoyl-sn-glycerol 3-phosphate O-acyltransferase (n-C16:0), EC 2.3.1.51
   1-hexadecanoyl-sn-glycerol 3-phosphate + Palmitoyl-ACP (n-C16:0ACP) -> Acyl carrier protein + 1,2-dihexadecanoyl-sn-glycerol 3-phosphate  (cytosol)
   Genes: WP_005499815.1 or WP_040571822.1

37. CDP-diacylglycerol synthetase (n-C16:0), EC 2.7.7.41
   CTP + H+ + 1,2-dihexadecanoyl-sn-glycerol 3-phosphate -> CDP-1,2-dihexadecanoylglycerol + Diphosphate  (cytosol)
   Genes: WP_040571797.1

38. CDPPT160
   CDP-1,2-dihexadecanoylglycerol + Myo-Inositol -> CMP + H+ + Phosphatidyl 1D myo inositol  (cytosol)

39. Phosphatidylglycerol synthase (n-C16:0), EC 2.7.8.5
   CDP-1,2-dihexadecanoylglycerol + Glycerol 3-phosphate -> CMP + H+ + Phosphatidylglycerophosphate (dihexadecanoyl, n-C16:0)  (cytosol)
   Genes: WP_005501452.1

40. Phosphatidylglycerol phosphate phosphatase (n-C16:0), EC 3.1.3.27
   H2O + Phosphatidylglycerophosphate (dihexadecanoyl, n-C16:0) -> Phosphatidylglycerol (dihexadecanoyl, n-C16:0) + Phosphate  (cytosol)
   Genes: WP_005497190.1 or WP_005498517.1

41. Phosphatidylserine syntase (n-C16:0), EC 2.7.8.8
   CDP-1,2-dihexadecanoylglycerol + L-Serine -> CMP + H+ + Phosphatidylserine (dihexadecanoyl, n-C16:0)  (cytosol)
   Genes: WP_040571512.1 or WP_040571887.1

42. Phosphatidylserine decarboxylase (n-C16:0), EC 4.1.1.65
   H+ + Phosphatidylserine (dihexadecanoyl, n-C16:0) -> CO2 + Phosphatidylethanolamine (dihexadecanoyl, n-C16:0)  (cytosol)
   Genes: WP_005497343.1

43. Phosphatidate phosphatase (n-C16:0), EC 3.1.3.4
   H2O + 1,2-dihexadecanoyl-sn-glycerol 3-phosphate -> 1,2-Diacyl-sn-glycerol (dihexadecanoyl, n-C16:0) + Phosphate  (cytosol)
   Genes: WP_005497190.1

44. Diacylglycerol kinase (n-C16:0), EC 2.7.1.107
   1,2-Diacyl-sn-glycerol (dihexadecanoyl, n-C16:0) + ATP -> ADP + H+ + 1,2-dihexadecanoyl-sn-glycerol 3-phosphate  (cytosol)
   Genes: WP_040572227.1

45. Acylphosphatase (C16:0)
   H2O + Hexadecanoyl-phosphate (n-C16:0) -> 2 H+ + Hexadecanoate (n-C16:0) + Phosphate  (cytosol)
   Genes: WP_005501174.1

46. 2-acyl-glycerophospho-ethanolamine acyltransferase (n-C16:0), EC 2.3.1.40
   2-Acyl-sn-glycero-3-phosphoethanolamine (n-C16:0) + ATP + Hexadecanoate (n-C16:0) -> AMP + Phosphatidylethanolamine (dihexadecanoyl, n-C16:0) + Diphosphate  (cytosol)
   Genes: WP_005498382.1 or WP_005499811.1

47. Acyl-(acyl carrier protein):phosphate acyltransferase (C16:1)
   H+ + Cis-hexadec-9-enoyl-[acyl-carrier protein] (n-C16:1) + Phosphate -> Acyl carrier protein + Hexadecanoyl-phosphate (n-C16:1)  (cytosol)

48. Acyl-phosphate:glycerol-3-phosphate acyltransferase (C16:1)
   Glycerol 3-phosphate + Hexadecanoyl-phosphate (n-C16:1) -> 1-hexadec-9-enoyl-sn-glycerol 3-phosphate + H+ + Phosphate  (cytosol)
   Genes: WP_040572041.1

49. 1-hexadec-7-enoyl-sn-glycerol 3-phosphate O-acyltransferase (n-C16:1), EC 2.3.1.51
   1-hexadec-9-enoyl-sn-glycerol 3-phosphate + Cis-hexadec-9-enoyl-[acyl-carrier protein] (n-C16:1) -> Acyl carrier protein + 1,2-dihexadec-9-enoyl-sn-glycerol 3-phosphate  (cytosol)
   Genes: WP_005499815.1 or WP_040571822.1

50. CDP-diacylglycerol synthetase (n-C16:1), EC 2.7.7.41
   CTP + H+ + 1,2-dihexadec-9-enoyl-sn-glycerol 3-phosphate -> CDP-1,2-dihexadec-9-enoylglycerol + Diphosphate  (cytosol)
   Genes: WP_040571797.1

51. Phosphatidylglycerol synthase (n-C16:1), EC 2.7.8.5
   CDP-1,2-dihexadec-9-enoylglycerol + Glycerol 3-phosphate -> CMP + H+ + Phosphatidylglycerophosphate (dihexadec-9-enoyl, n-C16:1)  (cytosol)
   Genes: WP_005501452.1

52. Phosphatidylglycerol phosphate phosphatase (n-C16:1), EC 3.1.3.27
   H2O + Phosphatidylglycerophosphate (dihexadec-9-enoyl, n-C16:1) -> Phosphatidylglycerol (dihexadec-9-enoyl, n-C16:1) + Phosphate  (cytosol)
   Genes: WP_005497190.1 or WP_005498517.1

53. Phosphatidylserine syntase (n-C16:1), EC 2.7.8.8
   CDP-1,2-dihexadec-9-enoylglycerol + L-Serine -> CMP + H+ + Phosphatidylserine (dihexadec-9-enoyl, n-C16:1)  (cytosol)
   Genes: WP_040571512.1 or WP_040571887.1

54. Phosphatidylserine decarboxylase (n-C16:1), EC 4.1.1.65
   H+ + Phosphatidylserine (dihexadec-9-enoyl, n-C16:1) -> CO2 + Phosphatidylethanolamine (dihexadec-9enoyl, n-C16:1)  (cytosol)
   Genes: WP_005497343.1

55. Phosphatidate phosphatase (n-C16:1)
   H2O + 1,2-dihexadec-9-enoyl-sn-glycerol 3-phosphate -> 1,2-Diacyl-sn-glycerol (dihexadec-9-enoyl, n-C16:1) + Phosphate  (cytosol)
   Genes: WP_005497190.1

56. Diacylglycerol kinase (n-C16:1)
   1,2-Diacyl-sn-glycerol (dihexadec-9-enoyl, n-C16:1) + ATP -> ADP + H+ + 1,2-dihexadec-9-enoyl-sn-glycerol 3-phosphate  (cytosol)
   Genes: WP_040572227.1

57. Acylphosphatase (C16:1)
   H2O + Hexadecanoyl-phosphate (n-C16:1) -> 2 H+ + Hexadecenoate (n-C16:1) + Phosphate  (cytosol)
   Genes: WP_005501174.1

58. Acyl-(acyl carrier protein):phosphate acyltransferase (C18:0)
   H+ + Octadecanoyl-ACP (n-C18:0ACP) + Phosphate -> Acyl carrier protein + Octadecanoyl-phosphate (n-C18:0)  (cytosol)

59. Acyl-phosphate:glycerol-3-phosphate acyltransferase (C18:0)
   Glycerol 3-phosphate + Octadecanoyl-phosphate (n-C18:0) -> 1-octadecanoyl-sn-glycerol 3-phosphate + H+ + Phosphate  (cytosol)
   Genes: WP_040572041.1

60. 1-octadecanoyl-sn-glycerol 3-phosphate O-acyltransferase (n-C18:0), EC 2.3.1.51
   1-octadecanoyl-sn-glycerol 3-phosphate + Octadecanoyl-ACP (n-C18:0ACP) -> Acyl carrier protein + 1,2-dioctadecanoyl-sn-glycerol 3-phosphate  (cytosol)
   Genes: WP_005499815.1 or WP_040571822.1

61. CDP-diacylglycerol synthetase (n-C18:0), EC 2.7.7.41
   CTP + H+ + 1,2-dioctadecanoyl-sn-glycerol 3-phosphate -> CDP-1,2-dioctadecanoylglycerol + Diphosphate  (cytosol)
   Genes: WP_040571797.1

62. Phosphatidylglycerol synthase (n-C18:0), EC 2.7.8.5
   CDP-1,2-dioctadecanoylglycerol + Glycerol 3-phosphate -> CMP + H+ + Phosphatidylglycerophosphate (dioctadecanoyl, n-C18:0)  (cytosol)
   Genes: WP_005501452.1

63. Phosphatidylglycerol phosphate phosphatase (n-C18:0), EC 3.1.3.27
   H2O + Phosphatidylglycerophosphate (dioctadecanoyl, n-C18:0) -> Phosphatidylglycerol (dioctadecanoyl, n-C18:0) + Phosphate  (cytosol)
   Genes: WP_005497190.1 or WP_005498517.1

64. Phosphatidylserine syntase (n-C18:0), EC 2.7.8.8
   CDP-1,2-dioctadecanoylglycerol + L-Serine -> CMP + H+ + Phosphatidylserine (dioctadecanoyl, n-C18:0)  (cytosol)
   Genes: WP_040571512.1 or WP_040571887.1

65. Phosphatidylserine decarboxylase (n-C18:0), EC 4.1.1.65
   H+ + Phosphatidylserine (dioctadecanoyl, n-C18:0) -> CO2 + Phosphatidylethanolamine (dioctadecanoyl, n-C18:0)  (cytosol)
   Genes: WP_005497343.1

66. Phosphatidate phosphatase (n-C18:0)
   H2O + 1,2-dioctadecanoyl-sn-glycerol 3-phosphate -> 1,2-Diacyl-sn-glycerol (dioctadecanoyl, n-C18:0) + Phosphate  (cytosol)
   Genes: WP_005497190.1

67. Diacylglycerol kinase (n-C18:0)
   1,2-Diacyl-sn-glycerol (dioctadecanoyl, n-C18:0) + ATP -> ADP + H+ + 1,2-dioctadecanoyl-sn-glycerol 3-phosphate  (cytosol)
   Genes: WP_040572227.1

68. Acylphosphatase (C18:0)
   H2O + Octadecanoyl-phosphate (n-C18:0) -> 2 H+ + Octadecanoate (n-C18:0) + Phosphate  (cytosol)
   Genes: WP_005501174.1

69. 2-acyl-glycerophospho-ethanolamine acyltransferase (n-C18:0), EC 2.3.1.40
   2-Acyl-sn-glycero-3-phosphoethanolamine (n-C18:0) + ATP + Octadecanoate (n-C18:0) -> AMP + Phosphatidylethanolamine (dioctadecanoyl, n-C18:0) + Diphosphate  (cytosol)
   Genes: WP_005498382.1 or WP_005499811.1

70. Acyl-(acyl carrier protein):phosphate acyltransferase (C18:1)
   H+ + Cis-octadec-11-enoyl-[acyl-carrier protein] (n-C18:1) + Phosphate -> Acyl carrier protein + Octadecanoyl-phosphate (n-C18:1)  (cytosol)

71. Acyl-phosphate:glycerol-3-phosphate acyltransferase (C18:1)
   Glycerol 3-phosphate + Octadecanoyl-phosphate (n-C18:1) -> 1-octadec-11-enoyl-sn-glycerol 3-phosphate + H+ + Phosphate  (cytosol)
   Genes: WP_040572041.1

72. 1-octadec-7-enoyl-sn-glycerol 3-phosphate O-acyltransferase (n-C18:1), EC 2.3.1.51
   1-octadec-11-enoyl-sn-glycerol 3-phosphate + Cis-octadec-11-enoyl-[acyl-carrier protein] (n-C18:1) -> Acyl carrier protein + 1,2-dioctadec-11-enoyl-sn-glycerol 3-phosphate  (cytosol)
   Genes: WP_005499815.1 or WP_040571822.1

73. CDP-diacylglycerol synthetase (n-C18:1), EC 2.7.7.41
   CTP + H+ + 1,2-dioctadec-11-enoyl-sn-glycerol 3-phosphate -> CDP-1,2-dioctadec-11-enoylglycerol + Diphosphate  (cytosol)
   Genes: WP_040571797.1

74. Phosphatidylglycerol synthase (n-C18:1), EC 2.7.8.5
   CDP-1,2-dioctadec-11-enoylglycerol + Glycerol 3-phosphate -> CMP + H+ + Phosphatidylglycerophosphate (dioctadec-11-enoyl, n-C18:1)  (cytosol)
   Genes: WP_005501452.1

75. Phosphatidylglycerol phosphate phosphatase (n-C18:1), EC 3.1.3.27
   H2O + Phosphatidylglycerophosphate (dioctadec-11-enoyl, n-C18:1) -> Phosphatidylglycerol (dioctadec-11-enoyl, n-C18:1) + Phosphate  (cytosol)
   Genes: WP_005497190.1 or WP_005498517.1

76. Phosphatidylserine syntase (n-C18:1), EC 2.7.8.8
   CDP-1,2-dioctadec-11-enoylglycerol + L-Serine -> CMP + H+ + Phosphatidylserine (dioctadec-11-enoyl, n-C18:1)  (cytosol)
   Genes: WP_040571512.1 or WP_040571887.1

77. Phosphatidylserine decarboxylase (n-C18:1), EC 4.1.1.65
   H+ + Phosphatidylserine (dioctadec-11-enoyl, n-C18:1) -> CO2 + Phosphatidylethanolamine (dioctadec-11-enoyl, n-C18:1)  (cytosol)
   Genes: WP_005497343.1

78. Phosphatidate phosphatase (n-C18:1)
   H2O + 1,2-dioctadec-11-enoyl-sn-glycerol 3-phosphate -> 1,2-Diacyl-sn-glycerol (dioctadec-11-enoyl, n-C18:1) + Phosphate  (cytosol)
   Genes: WP_005497190.1

79. Diacylglycerol kinase (n-C18:1)
   1,2-Diacyl-sn-glycerol (dioctadec-11-enoyl, n-C18:1) + ATP -> ADP + H+ + 1,2-dioctadec-11-enoyl-sn-glycerol 3-phosphate  (cytosol)
   Genes: WP_040572227.1

80. Acylphosphatase (C18:1)
   H2O + Octadecanoyl-phosphate (n-C18:1) -> 2 H+ + Octadecenoate (n-C18:1) + Phosphate  (cytosol)
   Genes: WP_005501174.1

81. Glycerol-3-phosphate dehydrogenase (NADP), EC 1.1.1.94
   Dihydroxyacetone phosphate + H+ + NADPH -> Glycerol 3-phosphate + NADP+  (cytosol)
   Genes: WP_005498192.1

82. Glycerol-3-phosphate acyltransferase (C12:0), EC 2.3.1.15
   Dodecanoyl-ACP (n-C12:0ACP) + Glycerol 3-phosphate -> 1-dodecanoyl-sn-glycerol 3-phosphate + Acyl carrier protein  (cytosol)
   Genes: WP_005496379.1

83. Glycerol-3-phosphate acyltransferase (C14:0), EC 2.3.1.15
   Glycerol 3-phosphate + Myristoyl-ACP (n-C14:0ACP) -> 1-tetradecanoyl-sn-glycerol 3-phosphate + Acyl carrier protein  (cytosol)
   Genes: WP_005496379.1

84. Glycerol-3-phosphate acyltransferase (C14:1), EC 2.3.1.15
   Glycerol 3-phosphate + Cis-tetradec-7-enoyl-[acyl-carrier protein] (n-C14:1) -> 1-tetradec-7-enoyl-sn-glycerol 3-phosphate + Acyl carrier protein  (cytosol)
   Genes: WP_005496379.1

85. Glycerol-3-phosphate acyltransferase (C16:0), EC 2.3.1.15
   Glycerol 3-phosphate + Palmitoyl-ACP (n-C16:0ACP) -> 1-hexadecanoyl-sn-glycerol 3-phosphate + Acyl carrier protein  (cytosol)
   Genes: WP_005496379.1

86. Glycerol-3-phosphate acyltransferase (C16:1), EC 2.3.1.15
   Glycerol 3-phosphate + Cis-hexadec-9-enoyl-[acyl-carrier protein] (n-C16:1) -> 1-hexadec-9-enoyl-sn-glycerol 3-phosphate + Acyl carrier protein  (cytosol)
   Genes: WP_005496379.1

87. Glycerol-3-phosphate acyltransferase (C18:0), EC 2.3.1.15
   Glycerol 3-phosphate + Octadecanoyl-ACP (n-C18:0ACP) -> 1-octadecanoyl-sn-glycerol 3-phosphate + Acyl carrier protein  (cytosol)
   Genes: WP_005496379.1

88. Glycerol-3-phosphate acyltransferase (C18:1), EC 2.3.1.15
   Glycerol 3-phosphate + Cis-octadec-11-enoyl-[acyl-carrier protein] (n-C18:1) -> 1-octadec-11-enoyl-sn-glycerol 3-phosphate + Acyl carrier protein  (cytosol)
   Genes: WP_005496379.1

89. Glycerophosphodiester phosphodiesterase (Glycerophosphocholine), EC 3.1.4.46
   Sn-Glycero-3-phosphocholine + H2O -> Choline + Glycerol 3-phosphate + H+  (periplasm)

90. Glycerophosphodiester phosphodiesterase (Glycerophosphoserine), EC 3.1.4.46
   Glycerophosphoserine + H2O -> Glycerol 3-phosphate + H+ + L-Serine  (cytosol)
   Genes: WP_005497338.1

91. Glycerophosphodiester phosphodiesterase (Glycerophosphoglycerol), EC 3.1.4.46
   Glycerophosphoglycerol + H2O -> Glycerol + Glycerol 3-phosphate + H+  (cytosol)
   Genes: WP_005497338.1

92. Glycerophosphodiester phosphodiesterase (Glycerophosphoinositol), EC 3.1.4.44
   Sn-Glycero-3-phospho-1-inositol + H2O -> Glycerol 3-phosphate + H+ + Myo-Inositol  (periplasm)

93. Lysophospholipase L2 (2-acylglycerophosphoethanolamine, n-C16:0), EC 3.1.1.5
   2-Acyl-sn-glycero-3-phosphoethanolamine (n-C16:0) + H2O -> Sn-Glycero-3-phosphoethanolamine + H+ + Hexadecanoate (n-C16:0)  (cytosol)
   Genes: WP_005496575.1

94. Glycerophosphodiester phosphodiesterase (Glycerophosphoethanolamine), EC 3.1.4.46
   Sn-Glycero-3-phosphoethanolamine + H2O -> Ethanolamine + Glycerol 3-phosphate + H+  (cytosol)
   Genes: WP_005497338.1

95. Lysophospholipase L2 (2-acylglycerophosphoethanolamine, n-C18:0), EC 3.1.1.5
   2-Acyl-sn-glycero-3-phosphoethanolamine (n-C18:0) + H2O -> Sn-Glycero-3-phosphoethanolamine + H+ + Octadecanoate (n-C18:0)  (cytosol)
   Genes: WP_005496575.1

96. Phosphatidylglycerol phosphate phosphatase (periplasm, n-C14:0), EC 3.1.3.27
   H2O + Phosphatidylglycerophosphate (didodecanoyl, n-C12:0) -> Phosphatidylglycerol (didodecanoyl, n-C12:0) + Phosphate  (periplasm)
   Genes: WP_005497190.1 or WP_005498517.1

97. Cardiolipin synthase (periplasmic, n-C12:0)
   2 Phosphatidylglycerol (didodecanoyl, n-C12:0) <-> Cardiolipin (tetradodecanoyl, n-C12:0) + Glycerol  (periplasm)
   Genes: WP_005496593.1 or WP_005498239.1

98. Cardiolipin hydrolase (periplasm, n-C12:0)
   Cardiolipin (tetradodecanoyl, n-C12:0) + H2O -> H+ + 1,2-didodecanoyl-sn-glycerol 3-phosphate + Phosphatidylglycerol (didodecanoyl, n-C12:0)  (periplasm)

99. Phospholipase A2 (phosphatidate, n-C12:0) (periplasm), EC 3.1.1.4
   H2O + 1,2-didodecanoyl-sn-glycerol 3-phosphate -> 1-dodecanoyl-sn-glycerol 3-phosphate + Dodecanoate (n-C12:0) + H+  (periplasm)

100. Lysophospholipase L1 (2-acylglycerophosphotidate, n-C12:0) (periplasm), EC 3.1.1.5
   1-dodecanoyl-sn-glycerol 3-phosphate + H2O -> Dodecanoate (n-C12:0) + Glycerol 3-phosphate + H+  (periplasm)
   Genes: WP_005497934.1

101. Cardiolipin synthase (periplasmic, n-C14:0)
   2 Phosphatidylglycerol (ditetradecanoyl, n-C14:0) <-> Cardiolipin (tetratetradecanoyl, n-C14:0) + Glycerol  (periplasm)
   Genes: WP_005496593.1 or WP_005498239.1

102. Cardiolipin hydrolase (periplasm, n-C14:0)
   Cardiolipin (tetratetradecanoyl, n-C14:0) + H2O -> H+ + 1,2-ditetradecanoyl-sn-glycerol 3-phosphate + Phosphatidylglycerol (ditetradecanoyl, n-C14:0)  (periplasm)

103. Phospholipase A2 (phosphatidate, n-C14:0) (periplasm), EC 3.1.1.4
   H2O + 1,2-ditetradecanoyl-sn-glycerol 3-phosphate -> 1-tetradecanoyl-sn-glycerol 3-phosphate + H+ + Tetradecanoate (n-C14:0)  (periplasm)

104. Lysophospholipase L1 (2-acylglycerophosphotidate, n-C14:0) (periplasm), EC 3.1.1.5
   1-tetradecanoyl-sn-glycerol 3-phosphate + H2O -> Glycerol 3-phosphate + H+ + Tetradecanoate (n-C14:0)  (periplasm)
   Genes: WP_005497934.1

105. Cardiolipin synthase (periplasmic, n-C14:1)
   2 Phosphatidylglycerol (ditetradec-7-enoyl, n-C14:1) <-> Cardiolipin (tetratetradec-7-enoyl, n-C14:1) + Glycerol  (periplasm)
   Genes: WP_005496593.1 or WP_005498239.1

106. Cardiolipin hydrolase (periplasm, n-C14:1)
   Cardiolipin (tetratetradec-7-enoyl, n-C14:1) + H2O -> H+ + 1,2-ditetradec-7-enoyl-sn-glycerol 3-phosphate + Phosphatidylglycerol (ditetradec-7-enoyl, n-C14:1)  (periplasm)

107. Phospholipase A2 (phosphatidate, n-C14:1) (periplasm), EC 3.1.1.4
   H2O + 1,2-ditetradec-7-enoyl-sn-glycerol 3-phosphate -> 1-tetradec-7-enoyl-sn-glycerol 3-phosphate + H+ + Tetradecenoate (n-C14:1)  (periplasm)

108. Lysophospholipase L1 (2-acylglycerophosphotidate, n-C14:1) (periplasm), EC 3.1.1.5
   1-tetradec-7-enoyl-sn-glycerol 3-phosphate + H2O -> Glycerol 3-phosphate + H+ + Tetradecenoate (n-C14:1)  (periplasm)
   Genes: WP_005497934.1

109. Cardiolipin synthase (periplasmic, n-C16:0)
   2 Phosphatidylglycerol (dihexadecanoyl, n-C16:0) <-> Cardiolipin (tetrahexadecanoyl, n-C16:0) + Glycerol  (periplasm)
   Genes: WP_005496593.1 or WP_005498239.1

110. Cardiolipin hydrolase (periplasm, n-C16:0)
   Cardiolipin (tetrahexadecanoyl, n-C16:0) + H2O -> H+ + 1,2-dihexadecanoyl-sn-glycerol 3-phosphate + Phosphatidylglycerol (dihexadecanoyl, n-C16:0)  (periplasm)

111. Phospholipase A2 (phosphatidate, n-C16:0) (periplasm), EC 3.1.1.4
   H2O + 1,2-dihexadecanoyl-sn-glycerol 3-phosphate -> 1-hexadecanoyl-sn-glycerol 3-phosphate + H+ + Hexadecanoate (n-C16:0)  (periplasm)

112. Lysophospholipase L1 (2-acylglycerophosphotidate, n-C16:0) (periplasm), EC 3.1.1.5
   1-hexadecanoyl-sn-glycerol 3-phosphate + H2O -> Glycerol 3-phosphate + H+ + Hexadecanoate (n-C16:0)  (periplasm)
   Genes: WP_005497934.1

113. Cardiolipin synthase (periplasmic, n-C16:1)
   2 Phosphatidylglycerol (dihexadec-9-enoyl, n-C16:1) <-> Cardiolipin (tetrahexadec-9-enoyl, n-C16:1) + Glycerol  (periplasm)
   Genes: WP_005496593.1 or WP_005498239.1

114. Cardiolipin hydrolase (periplasm, n-C16:1)
   Cardiolipin (tetrahexadec-9-enoyl, n-C16:1) + H2O -> H+ + 1,2-dihexadec-9-enoyl-sn-glycerol 3-phosphate + Phosphatidylglycerol (dihexadec-9-enoyl, n-C16:1)  (periplasm)

115. Phosphatidate phosphatase (periplasmic, n-C16:1)
   H2O + 1,2-dihexadec-9-enoyl-sn-glycerol 3-phosphate -> 1,2-Diacyl-sn-glycerol (dihexadec-9-enoyl, n-C16:1) + Phosphate  (periplasm)
   Genes: WP_005497190.1

116. Phospholipase A2 (phosphatidylglycerol, n-C16:1) (periplasm)
   H2O + Phosphatidylglycerol (dihexadec-9-enoyl, n-C16:1) -> 1-Acyl-sn-glycero-3-phosphoglycerol (n-C16:1) + H+ + Hexadecenoate (n-C16:1)  (periplasm)

117. Lysophospholipase L1 (2-acylglycerophosphoglycerol, n-C16:1) (periplasm)
   1-Acyl-sn-glycero-3-phosphoglycerol (n-C16:1) + H2O -> Glycerophosphoglycerol + H+ + Hexadecenoate (n-C16:1)  (periplasm)
   Genes: WP_005497934.1

118. Cardiolipin synthase (periplasmic, n-C18:0)
   2 Phosphatidylglycerol (dioctadecanoyl, n-C18:0) <-> Cardiolipin (tetraoctadecanoyl, n-C18:0) + Glycerol  (periplasm)
   Genes: WP_005496593.1 or WP_005498239.1

119. Cardiolipin hydrolase (periplasm, n-C18:0)
   Cardiolipin (tetraoctadecanoyl, n-C18:0) + H2O -> H+ + 1,2-dioctadecanoyl-sn-glycerol 3-phosphate + Phosphatidylglycerol (dioctadecanoyl, n-C18:0)  (periplasm)

120. Phospholipase A2 (phosphatidate, n-C18:0) (periplasm), EC 3.1.1.4
   H2O + 1,2-dioctadecanoyl-sn-glycerol 3-phosphate -> 1-octadecanoyl-sn-glycerol 3-phosphate + H+ + Octadecanoate (n-C18:0)  (periplasm)

121. Lysophospholipase L1 (2-acylglycerophosphotidate, n-C18:0) (periplasm), EC 3.1.1.5
   1-octadecanoyl-sn-glycerol 3-phosphate + H2O -> Glycerol 3-phosphate + H+ + Octadecanoate (n-C18:0)  (periplasm)
   Genes: WP_005497934.1

122. Cardiolipin synthase (periplasmic, n-C18:1)
   2 Phosphatidylglycerol (dioctadec-11-enoyl, n-C18:1) <-> Cardiolipin (tetraoctadec-11-enoyl, n-C18:1) + Glycerol  (periplasm)
   Genes: WP_005496593.1 or WP_005498239.1

123. Cardiolipin hydrolase (periplasm, n-C18:1)
   Cardiolipin (tetraoctadec-11-enoyl, n-C18:1) + H2O -> H+ + 1,2-dioctadec-11-enoyl-sn-glycerol 3-phosphate + Phosphatidylglycerol (dioctadec-11-enoyl, n-C18:1)  (periplasm)

124. Phosphatidate phosphatase (periplasmic, n-C18:1)
   H2O + 1,2-dioctadec-11-enoyl-sn-glycerol 3-phosphate -> 1,2-Diacyl-sn-glycerol (dioctadec-11-enoyl, n-C18:1) + Phosphate  (periplasm)
   Genes: WP_005497190.1

125. Phospholipase A2 (phosphatidylglycerol, n-C18:1) (periplasm)
   H2O + Phosphatidylglycerol (dioctadec-11-enoyl, n-C18:1) -> 1-Acyl-sn-glycero-3-phosphoglycerol (n-C18:1) + H+ + Octadecenoate (n-C18:1)  (periplasm)

126. Lysophospholipase L1 (2-acylglycerophosphoglycerol, n-C18:1) (periplasm)
   1-Acyl-sn-glycero-3-phosphoglycerol (n-C18:1) + H2O -> Glycerophosphoglycerol + H+ + Octadecenoate (n-C18:1)  (periplasm)
   Genes: WP_005497934.1

127. Phosphatidylglycerol phosphate phosphatase (periplasm, n-C14:0)
   H2O + Phosphatidylglycerophosphate (ditetradecanoyl, n-C14:0) -> Phosphatidylglycerol (ditetradecanoyl, n-C14:0) + Phosphate  (periplasm)
   Genes: WP_005497190.1 or WP_005498517.1

128. Phosphatidylglycerol phosphate phosphatase (periplasm, n-C14:1)
   H2O + Phosphatidylglycerophosphate (ditetradec-7-enoyl, n-C14:1) -> Phosphatidylglycerol (ditetradec-7-enoyl, n-C14:1) + Phosphate  (periplasm)
   Genes: WP_005497190.1 or WP_005498517.1

129. Phosphatidylglycerol phosphate phosphatase (periplasm, n-C16:0), EC 3.1.3.27
   H2O + Phosphatidylglycerophosphate (dihexadecanoyl, n-C16:0) -> Phosphatidylglycerol (dihexadecanoyl, n-C16:0) + Phosphate  (periplasm)
   Genes: WP_005497190.1 or WP_005498517.1

130. Phosphatidylglycerol phosphate phosphatase (periplasm, n-C16:1), EC 3.1.3.27
   H2O + Phosphatidylglycerophosphate (dihexadec-9-enoyl, n-C16:1) -> Phosphatidylglycerol (dihexadec-9-enoyl, n-C16:1) + Phosphate  (periplasm)
   Genes: WP_005497190.1 or WP_005498517.1

131. Phosphatidylglycerol phosphate phosphatase (periplasm, n-C18:0), EC 3.1.3.27
   H2O + Phosphatidylglycerophosphate (dioctadecanoyl, n-C18:0) -> Phosphatidylglycerol (dioctadecanoyl, n-C18:0) + Phosphate  (periplasm)
   Genes: WP_005497190.1 or WP_005498517.1

132. Phosphatidylglycerol phosphate phosphatase (periplasm, n-C18:1), EC 3.1.3.27
   H2O + Phosphatidylglycerophosphate (dioctadec-11-enoyl, n-C18:1) -> Phosphatidylglycerol (dioctadec-11-enoyl, n-C18:1) + Phosphate  (periplasm)
   Genes: WP_005497190.1 or WP_005498517.1

133. Phospholipase A2 (phosphatidylethanolamine, n-C12:0) (periplasm)
   H2O + Phosphatidylethanolamine (didodecanoyl, n-C12:0) -> 1-Acyl-sn-glycero-3-phosphoethanolamine (n-C12:0) + Dodecanoate (n-C12:0) + H+  (periplasm)

134. Lysophospholipase L1 (2-acylglycerophosphoethanolamine, n-C12:0) (periplasm)
   1-Acyl-sn-glycero-3-phosphoethanolamine (n-C12:0) + H2O -> Dodecanoate (n-C12:0) + Sn-Glycero-3-phosphoethanolamine + H+  (periplasm)
   Genes: WP_005497934.1

135. Phospholipase A2 (phosphatidylethanolamine, n-C14:0) (periplasm)
   H2O + Phosphatidylethanolamine (ditetradecanoyl, n-C14:0) -> 1-Acyl-sn-glycero-3-phosphoethanolamine (n-C14:0) + H+ + Tetradecanoate (n-C14:0)  (periplasm)

136. Lysophospholipase L1 (2-acylglycerophosphoethanolamine, n-C14:0) (periplasm)
   1-Acyl-sn-glycero-3-phosphoethanolamine (n-C14:0) + H2O -> Sn-Glycero-3-phosphoethanolamine + H+ + Tetradecanoate (n-C14:0)  (periplasm)
   Genes: WP_005497934.1

137. Phospholipase A2 (phosphatidylethanolamine, n-C14:1) (periplasm)
   H2O + Phosphatidylethanolamine (ditetradec-7-enoyl, n-C14:1) -> 1-Acyl-sn-glycero-3-phosphoethanolamine (n-C14:1) + H+ + Tetradecenoate (n-C14:1)  (periplasm)

138. Lysophospholipase L1 (2-acylglycerophosphoethanolamine, n-C14:1) (periplasm)
   1-Acyl-sn-glycero-3-phosphoethanolamine (n-C14:1) + H2O -> Sn-Glycero-3-phosphoethanolamine + H+ + Tetradecenoate (n-C14:1)  (periplasm)
   Genes: WP_005497934.1

139. Phospholipase A2 (phosphatidylethanolamine, n-C16:0) (periplasm)
   H2O + Phosphatidylethanolamine (dihexadecanoyl, n-C16:0) -> 1-Acyl-sn-glycero-3-phosphoethanolamine (n-C16:0) + H+ + Hexadecanoate (n-C16:0)  (periplasm)

140. Lysophospholipase L1 (2-acylglycerophosphoethanolamine, n-C16:0) (periplasm)
   1-Acyl-sn-glycero-3-phosphoethanolamine (n-C16:0) + H2O -> Sn-Glycero-3-phosphoethanolamine + H+ + Hexadecanoate (n-C16:0)  (periplasm)
   Genes: WP_005497934.1

141. Phospholipase A2 (phosphatidylethanolamine, n-C18:0) (periplasm)
   H2O + Phosphatidylethanolamine (dioctadecanoyl, n-C18:0) -> 1-Acyl-sn-glycero-3-phosphoethanolamine (n-C18:0) + H+ + Octadecanoate (n-C18:0)  (periplasm)

142. Lysophospholipase L1 (2-acylglycerophosphoethanolamine, n-C18:0) (periplasm)
   1-Acyl-sn-glycero-3-phosphoethanolamine (n-C18:0) + H2O -> Sn-Glycero-3-phosphoethanolamine + H+ + Octadecanoate (n-C18:0)  (periplasm)
   Genes: WP_005497934.1

Subsystem: Glycerophospholipid metabolism